Glycine, serine, alanine, and threonine metabolism in Paraglaciecola polaris LMG 21857
Subsystem of EMBL GEMs Paraglaciecola polaris LMG 21857, a genome-scale metabolic model of Paraglaciecola polaris LMG 21857. It holds 3 reactions and 2 genes.
The model file names no subsystems; reactions are grouped by the subsystem or pathway that their identifiers have in BiGG, VMH, KEGG or MetaCyc, so a group may be only a fragment of its pathway.

1. Glycine C acetyltransferase  irreversible, EC 2.3.1.37
   L-2-Amino-3-oxobutanoate + Coenzyme A → Acetyl-CoA + Glycine  (cytosol)
   Genes: WP_007107365.1

2. L-allo-Threonine Aldolase, EC 4.1.2.5
   L-Allo-threonine → Acetaldehyde + Glycine  (cytosol)
   Genes: WP_007107256.1

3. Threonine aldolase, EC 4.1.2.5
   L-Threonine → Acetaldehyde + Glycine  (cytosol)
   Genes: WP_007107256.1

Genes: WP_007107365.1, WP_007107256.1